7,8-dihydroneopterin triphosphate biosynthesis in Amycolatopsis eburnea

Class: Cofactor biosynthesis. Proteins placed by automatic annotation (unreviewed entries).

Sub-pathway: 7,8-dihydroneopterin triphosphate from GTP
Step 1 of 1: GTP cyclohydrolase I (EC 3.5.4.16). Genes: folE (EIY87_14730, A0A3R9E0Q3), folE (EIY87_41385, A0A3R9FGR8)
  GTP + H2O = 7,8-dihydroneopterin 3'-triphosphate + formate + H(+) [RHEA:17473]
